Pathway: Teichoic acid biosynthesis - Candidatus Lokiarchaeum sp. GC14_75
KEGG pathway loki00552
Organism: Candidatus Lokiarchaeum sp. GC14_75 (Prokaryotes > Archaea > Promethearchaeota > Lokiarchaeum)
Derived from the reference map by orthology, which does not show that the pathway is active here.
Class: Metabolism > Glycan biosynthesis and metabolism

Reactions
- di-trans,poly-cis-Undecaprenyl diphosphate => di-trans,poly-cis-Undecaprenyl phosphate. di-trans,poly-cis-Undecaprenyl diphosphate + H2O <=> di-trans,poly-cis-Undecaprenyl phosphate + Orthophosphate (R05627, EC 3.6.1.27). Catalysed by undecaprenyl-diphosphatase: uppP (Lokiarch_32270), Lokiarch_53520.
